Purine nucleoside salvage in Lasiodiplodia theobromae

Class: Purine metabolism. Proteins placed by automatic annotation (unreviewed entries).

Other members. Genes: DBV05_g4349 (A0A5N5DGC5)
